MapMan bin: Solute transport > carrier-mediated transport > MFS superfamily > anion transporter (NRT1/PTR)
Species: Lotus japonicus
Database: MapMan bin assignment (MapMan store resource 543)
Identifier: 24.2.2.9
Parent bin: Solute transport > carrier-mediated transport > MFS superfamily

Genes assigned to this bin (72):
- lotjagi1g1v0061700_lc
- lotjagi1g1v0061800_lc
- lotjagi1g1v0065600
- lotjagi1g1v0065700
- lotjagi1g1v0123500
- lotjagi1g1v0180500
- lotjagi1g1v0214500
- lotjagi1g1v0288200
- lotjagi1g1v0309300
- lotjagi1g1v0309400
- lotjagi1g1v0350700
- lotjagi1g1v0392000_lc
- lotjagi1g1v0403700
- lotjagi1g1v0424000
- lotjagi1g1v0503900
- lotjagi1g1v0552600
- lotjagi1g1v0577700
- lotjagi1g1v0578100
- lotjagi1g1v0658000
- lotjagi1g1v0658100
- lotjagi1g1v0705600
- lotjagi1g1v0705700
- lotjagi1g1v0705800
- lotjagi1g1v0752300
- lotjagi2g1v0252200
- lotjagi2g1v0275800
- lotjagi2g1v0278100
- lotjagi2g1v0308900
- lotjagi2g1v0309500
- lotjagi2g1v0415800
- lotjagi2g1v0424800
- lotjagi2g1v0425100
- lotjagi2g1v0431000
- lotjagi3g1v0018700
- lotjagi3g1v0018800
- lotjagi3g1v0211600
- lotjagi3g1v0212300_lc
- lotjagi3g1v0222800
- lotjagi3g1v0319300
- lotjagi3g1v0367600
- lotjagi3g1v0367800
- lotjagi3g1v0435600
- lotjagi3g1v0556300
- lotjagi4g1v0000200
- lotjagi4g1v0001600
- lotjagi4g1v0016600
- lotjagi4g1v0016700
- lotjagi4g1v0017000
- lotjagi4g1v0183700
- lotjagi4g1v0184600
- lotjagi4g1v0189600
- lotjagi4g1v0207100
- lotjagi4g1v0245200
- lotjagi4g1v0245300
- lotjagi4g1v0245600_lc
- lotjagi4g1v0245700_lc
- lotjagi4g1v0245900
- lotjagi4g1v0246400
- lotjagi4g1v0270100
- lotjagi4g1v0381700
- lotjagi4g1v0448000
- lotjagi5g1v0134000
- lotjagi5g1v0187400
- lotjagi5g1v0208100_lc
- lotjagi5g1v0234700
- lotjagi5g1v0364300_lc
- lotjagi6g1v0004200
- lotjagi6g1v0004300
- lotjagi6g1v0066200_lc
- lotjagi6g1v0082900
- lotjagi6g1v0131400
- lotjagi6g1v0316200
